L-proline biosynthesis III

Organism: Citrullus lanatus subsp. vulgaris cv. Charleston Gray
Source: WatermelonCyc enzyme list, placed on PMN pathways by enzyme name (computationally predicted pathway/genome database)

Identifier: PWY-3341
Pathway class: L-proline Biosynthesis
Evidence in the reference record: experimental
References: PMID 8022935, 1384052, 9576796, 8103048, 15032841, 12602867, 14742440

Summary (from the reference record of this pathway):
In addition to be a major constituent of proteins, proline also acts as an osmotic protectant in bacteria, plants and animals that are under osmotic stress. In Arabidopsis, proline can account for up to 20% of the free amino acid pool after salt stress[PMID 8022935]. There are two alternative routes in proline biosynthesis in higher plants: the ornithine and the glutamate pathways. It is also known that, as in plants, both ornithine and glutamate are precursors of proline biosynthesis in microorganisms and mammals. The plant glutamate pathway differs from that in bacteria and human. In bacteria and human, the conversion of glutamate to glutamate-5-semialdehyde (GSA) is catalyzed by two enzymes via two consecutive reactions, whereas, in higher plants the conversion is catalyzed by a bi-functional enzyme in a single reaction[PMID 1384052]. Many research activities have been devoted to understand the relative contributions of the two alternative pathways to the increased proline accumulations under stress. Measurement of free proline content and gene expression and enzyme activity levels from salt-stress treated plants[PMID 9576796] showed that in young Arabidopsis plants, both the ornithine and the glutamate pathways contribute to the increase of proline level during osmotic stress, whereas, in adult plants, only the glutamate pathway plays an important role in proline accumulation. The decreased ornithine aminotransferase (OAT) and increased pyrroline-5-carboxylate synthetase (P5CS) transcripts level in salt-stressed month bean plants suggested that the glutamate pathway is the major contributor in proline accumulation upon osmotic stress[PMID 8103048]. The same study also found that the glutamate pathway is upregulated under nitrogen limitation, whereas, the ornithine pathway is prominent under high nitrogen input. Studies of transcripts level of P5CS and OAT and their correlations with the free proline content in Medicago, however, suggested that both the ornithine and the glutamate pathways contribute to the osmotic stress-induced proline accumulation[PMID 15032841]. Abscisic acid (ABA) and salt stress stimulate proline biosynthesis in plants[PMID 12602867]. On the other hand, phospholipase D (PLD) was shown a negative regulator of proline biosynthesis in Arabidopsis thaliana[PMID 14742440]. The first reaction catalyzed by P5CS is the rate-limiting step. P5CS is primarily regulated at the transcriptional level[PMID 9351242].

Steps:
1. L-glutamate + ATP => γ-L-glutamyl 5-phosphate + ADP (EC 2.7.2.11; GLUTKIN-RXN)
   enzyme: glutamate 5-kinase, encoded by CLCG10G021450, CLCG11G006600
2. γ-L-glutamyl 5-phosphate + NADPH + H+ => L-glutamate 5-semialdehyde + phosphate + NADP+ (EC 1.2.1.41; GLUTSEMIALDEHYDROG-RXN)
   enzyme: glutamate-5-semialdehyde dehydrogenase, encoded by CLCG10G021450, CLCG11G006600
3. L-ornithine + 2-oxoglutarate => L-glutamate + L-glutamate 5-semialdehyde (EC 2.6.1.13; ORNITHINE-GLU-AMINOTRANSFERASE-RXN)
   enzyme: ornithine aminotransferase, encoded by CLCG03G006680, CLCG03G006690
4. L-glutamate 5-semialdehyde <=> H+ + H2O + (S)-1-pyrroline-5-carboxylate (SPONTPRO-RXN; spontaneous)
   follows step 2
5. (S)-1-pyrroline-5-carboxylate + NAD(P)H + 2 H+ => L-proline + NAD(P)+ (EC 1.5.1.2; PYRROLINECARBREDUCT-RXN)
   enzyme: pyrroline-5-carboxylate reductase, encoded by CLCG04G004210

Genes (5): CLCG10G021450, CLCG11G006600, CLCG03G006680, CLCG03G006690, CLCG04G004210
